A KEGG organism pathway
Organism: Spirosoma montaniterrae (Prokaryotes > Bacteria > Bacteroidota > Spirosoma)
The steps and any description are KEGG's general ones. This genome's genes are matched to them by orthology.

Genes:
  AWR27_10470: AMP-dependent synthetase [K01897; EC 6.2.1.3]
  AWR27_20255: AMP-dependent synthetase [K01897; EC 6.2.1.3]
  AWR27_22465: long-chain fatty acid--CoA ligase [K01897; EC 6.2.1.3]
  AWR27_09490: isocitrate dehydrogenase [K00031; EC 1.1.1.42]
  AWR27_13450: isocitrate dehydrogenase [K00031; EC 1.1.1.42]
  AWR27_02125: hydroxymethylglutaryl-CoA lyase [K01640; EC 4.1.3.4]
  AWR27_09985: hypothetical protein [K03781; EC 1.11.1.6]
  AWR27_05925: superoxide dismutase [K04564; EC 1.15.1.1]
  AWR27_21700: superoxide dismutase [K04564; EC 1.15.1.1]

Name of this pathway: Peroxisome - Spirosoma montaniterrae
KEGG pathway smon04146
Class: Cellular Processes > Transport and catabolism
